Organism: Microbacterium ginsengisoli. Proteins placed by automatic annotation (unreviewed entries).

Sub-pathway: L-glutamate 5-semialdehyde from L-glutamate
Step 1 of 2: glutamate 5-kinase (EC 2.7.2.11). Genes: proB (RR49_02442, A0A0F0LQ06)
  L-glutamate + ATP = L-glutamyl 5-phosphate + ADP [RHEA:14877]
Step 2 of 2: glutamate-5-semialdehyde dehydrogenase (EC 1.2.1.41). Genes: proA (RR49_02441, A0A0F0LPT6)
  L-glutamate 5-semialdehyde + phosphate + NADP(+) = L-glutamyl 5-phosphate + NADPH + H(+) [RHEA:19541]

Sub-pathway: L-proline from L-glutamate 5-semialdehyde
Step 1 of 1: pyrroline-5-carboxylate reductase (EC 1.5.1.2). Genes: proC (RR49_01802, A0A0F0LXL6)
  L-proline + NADP(+) = (S)-1-pyrroline-5-carboxylate + NADPH + 2 H(+) [RHEA:14109]
  L-proline + NAD(+) = (S)-1-pyrroline-5-carboxylate + NADH + 2 H(+) [RHEA:14105]

Not placed at a step:
Other members. Genes: rocD (RR49_00252, A0A0F0LXL4)

Pathway: L-proline biosynthesis (amino-acid biosynthesis) in Microbacterium ginsengisoli.
